Organism: Nitrobacter vulgaris. Proteins placed by automatic annotation (unreviewed entries).

Member: glycine hydroxymethyltransferase (EC 2.1.2.1); D-alanine 2-hydroxymethyltransferase (EC 2.1.2.7). Genes: glyA (B2M20_09830, A0A1V4HXY2)
  (6R)-5,10-methylene-5,6,7,8-tetrahydrofolate + glycine + H2O = (6S)-5,6,7,8-tetrahydrofolate + L-serine [RHEA:15481]
  (6R)-5,10-methylene-5,6,7,8-tetrahydrofolate + D-alanine + H2O = 2-methylserine + (6S)-5,6,7,8-tetrahydrofolate [RHEA:10064]
Member: methylenetetrahydrofolate reductase (NADH) (EC 1.5.1.54); methylenetetrahydrofolate reductase [NAD(P)H] (EC 1.5.1.20). Genes: B2M20_01550 (A0A1V4I2W3)
  (6S)-5-methyl-5,6,7,8-tetrahydrofolate + NAD(+) = (6R)-5,10-methylene-5,6,7,8-tetrahydrofolate + NADH + H(+) [RHEA:19821]
Member: methenyltetrahydrofolate cyclohydrolase (EC 3.5.4.9); methylenetetrahydrofolate dehydrogenase (NADP(+)) (EC 1.5.1.5). Genes: folD (B2M20_03120, A0A1V4I2R8)
  (6R)-5,10-methenyltetrahydrofolate + H2O = (6R)-10-formyltetrahydrofolate + H(+) [RHEA:23700]
  (6R)-5,10-methylene-5,6,7,8-tetrahydrofolate + NADP(+) = (6R)-5,10-methenyltetrahydrofolate + NADPH [RHEA:22812]

Pathway: tetrahydrofolate interconversion (one-carbon metabolism) in Nitrobacter vulgaris.
